Organism: Salmo salar. Proteins placed by automatic annotation (unreviewed entries).

Member: 4-hydroxybenzoate polyprenyltransferase (EC 2.5.1.39). Genes: LOC106566876 (A0A1S3LK19), LOC106572003 (A0A1S3MD90)
  menadiol + (2E,6E,10E)-geranylgeranyl diphosphate = menaquinol-4 + diphosphate [RHEA:74083]
  all-trans-decaprenyl diphosphate + 4-hydroxybenzoate = 4-hydroxy-3-(all-trans-decaprenyl)benzoate + diphosphate [RHEA:44564]

Pathway: menaquinone biosynthesis (quinol/quinone metabolism) in Salmo salar.
